Nitrate reduction (assimilation) in Rhizobium grahamii

Class: Nitrogen metabolism. Proteins placed by automatic annotation (unreviewed entries).

Other members. Genes: FZ934_24660 (A0A5Q0CGZ8)
